L-cysteine biosynthesis in Hyalangium minutum

Class: Amino-acid biosynthesis. Proteins placed by automatic annotation (unreviewed entries).

Sub-pathway: L-cysteine from L-serine
Step 2 of 2: cysteine synthase (EC 2.5.1.47). Genes: DB31_4448 (A0A085W2U2)
  O-acetyl-L-serine + hydrogen sulfide = L-cysteine + acetate [RHEA:14829]
